Gut microbiome atlas model msp_0466: Pentose phosphate pathway
Organism: unclassified Sutterella (metagenomic species pangenome msp_0466)
11 reactions.
The model file names no subsystems; reactions are grouped by the subsystem or pathway that their identifiers have in BiGG, VMH, KEGG or MetaCyc, so a group may be only a fragment of its pathway.

1. ATP:D-ribose 5-phosphotransferase, EC 2.7.1.15
   ATP + D-Ribose -> ADP + ribose-5-phosphate  (cytosol)

2. ATP:D-ribose-5-phosphate pyrophosphotransferase, EC 2.7.6.1
   ATP + ribose-5-phosphate -> AMP + PRPP  (cytosol)

3. D-Ribose-5-phosphate ketol-isomerase, EC 5.3.1.6
   ribose-5-phosphate <-> D-Ribulose5-phosphate  (cytosol)

4. D-Ribulose-5-phosphate 3-epimerase, EC 5.1.3.1
   D-Ribulose5-phosphate <-> D-Xylulose5-phosphate  (cytosol)

5. D-Ribose 1,5-phosphomutase, EC 5.4.2.2, 5.4.2.7
   Ribose 1-phosphate <-> ribose-5-phosphate  (cytosol)

6. 2-Deoxy-D-ribose-5-phosphate acetaldehyde-lyase, EC 4.1.2.4
   deoxyribose-5-phosphate <-> Acetaldehyde + Glyceraldehyde3-phosphate  (cytosol)

7. Sedoheptulose-7-phosphate:D-glyceraldehyde-3-phosphate, EC 2.2.1.1
   Glyceraldehyde3-phosphate + Sedoheptulose7-phosphate -> ribose-5-phosphate + D-Xylulose5-phosphate  (cytosol)

8. 6-Phospho-D-glucono-1,5-lactone lactonohydrolase, EC 3.1.1.31
   H2O + 6-phospho-D-glucono-1-5-lactone -> H+ + 6-Phospho-D-gluconate  (cytosol)

9. Deoxyribokinase, EC 2.7.1.15
   ADP + deoxyribose-5-phosphate <-> ATP + Thyminose  (cytosol)

10. glyceraldehyde ferredoxin oxidoreductase, EC 1.2.7.5
   H2O + D-Glyceraldehyde + Oxidizedferredoxin <-> H+ + Glycerate + Reducedferredoxin  (cytosol)

11. glycerate kinase, EC 2.7.1.31
   ATP + Glycerate -> ADP + 2-Phospho-D-glycerate  (cytosol)